Organism: Cuniculiplasma divulgatum. Proteins placed by automatic annotation (unreviewed entries).

Member: 7-carboxy-7-deazaguanine synthase (EC 4.3.99.3). Genes: queE (CPM_0760, A0A1R4A6K8)
  6-carboxy-5,6,7,8-tetrahydropterin + H(+) = 7-carboxy-7-carbaguanine + NH4(+) [RHEA:27974]
Member: 7-cyano-7-deazaguanine synthase (EC 6.3.4.20). Genes: queC (CPM_0404, A0A1N5T256)
  7-carboxy-7-carbaguanine + NH4(+) + 2 ATP = 7-cyano-7-carbaguanine + 2 AMP + 2 diphosphate + 2 H(+) [RHEA:27982]

Pathway: 7-cyano-7-deazaguanine biosynthesis (purine metabolism) in Cuniculiplasma divulgatum.
